A KEGG organism pathway
Organism: Actinoplanes oblitus (Prokaryotes > Bacteria > Actinomycetota > Actinoplanes)
Projected from a reference pathway through KEGG orthologs, so not all of it need apply to this organism.

Reaction sequence 1
(1) L-Aspartate => 4-Phospho-L-aspartate. ATP + L-Aspartate <=> ADP + 4-Phospho-L-aspartate (R00480, EC 2.7.2.4). Catalysed by aspartate kinase: ACTOB_008462.
(2) 4-Phospho-L-aspartate => L-Aspartate 4-semialdehyde. L-Aspartate 4-semialdehyde + Orthophosphate + NADP+ <=> 4-Phospho-L-aspartate + NADPH + H+ (R02291, EC 1.2.1.11). Catalysed by aspartate-semialdehyde dehydrogenase: ACTOB_001521, ACTOB_008461.
(3) L-Aspartate 4-semialdehyde => (2S,4S)-4-Hydroxy-2,3,4,5-tetrahydrodipicolinate. L-Aspartate 4-semialdehyde + Pyruvate <=> (2S,4S)-4-Hydroxy-2,3,4,5-tetrahydrodipicolinate + H2O (R10147, EC 4.3.3.7). Catalysed by 4-hydroxy-tetrahydrodipicolinate synthase: ACTOB_004592, dapA (ACTOB_007480).
(4) (2S,4S)-4-Hydroxy-2,3,4,5-tetrahydrodipicolinate => 2,3,4,5-Tetrahydrodipicolinate. 2,3,4,5-Tetrahydrodipicolinate + NAD+ + H2O <=> (2S,4S)-4-Hydroxy-2,3,4,5-tetrahydrodipicolinate + NADH + H+ (R04198, EC 1.17.1.8). Catalysed by 4-hydroxy-tetrahydrodipicolinate reductase: dapB (ACTOB_007486). Alternatively: 2,3,4,5-Tetrahydrodipicolinate + NADP+ + H2O <=> (2S,4S)-4-Hydroxy-2,3,4,5-tetrahydrodipicolinate + NADPH + H+ (R04199, EC 1.17.1.8). Catalysed by 4-hydroxy-tetrahydrodipicolinate reductase: dapB.
(5) 2,3,4,5-Tetrahydrodipicolinate => N-Succinyl-2-L-amino-6-oxoheptanedioate. Succinyl-CoA + 2,3,4,5-Tetrahydrodipicolinate + H2O <=> CoA + N-Succinyl-2-L-amino-6-oxoheptanedioate (R04365, EC 2.3.1.117). Catalysed by 2,3,4,5-tetrahydropyridine-2,6-dicarboxylate N-succinyltransferase: dapD (ACTOB_007969).
(6) N-Succinyl-2-L-amino-6-oxoheptanedioate <=> N-Succinyl-LL-2,6-diaminoheptanedioate. N-Succinyl-LL-2,6-diaminoheptanedioate + 2-Oxoglutarate <=> N-Succinyl-2-L-amino-6-oxoheptanedioate + L-Glutamate (R04475, EC 2.6.1.17). Catalysed by acetylornithine/N-succinyldiaminopimelate aminotransferase: ACTOB_006690; N-succinyldiaminopimelate aminotransferase: ACTOB_000673.
(7) N-Succinyl-LL-2,6-diaminoheptanedioate => LL-2,6-Diaminoheptanedioate. N-Succinyl-LL-2,6-diaminoheptanedioate + H2O <=> Succinate + LL-2,6-Diaminoheptanedioate (R02734, EC 3.5.1.18). Catalysed by succinyl-diaminopimelate desuccinylase: ACTOB_002268, dapE (ACTOB_006682), dapE (ACTOB_007968).
(8) LL-2,6-Diaminoheptanedioate <=> meso-2,6-Diaminoheptanedioate (R02735, EC 5.1.1.7). Catalysed by diaminopimelate epimerase: dapF (ACTOB_007443).
(9) meso-2,6-Diaminoheptanedioate => L-Lysine. meso-2,6-Diaminoheptanedioate <=> L-Lysine + CO2 (R00451, EC 4.1.1.20). Catalysed by diaminopimelate decarboxylase: ACTOB_003509, ACTOB_003887, ACTOB_006315, lysA (ACTOB_007760).

Further reactions
- 2-Oxoadipate <=> L-2-Aminoadipate. L-2-Aminoadipate + 2-Oxoglutarate <=> 2-Oxoadipate + L-Glutamate (R01939, EC 2.6.1.39). Catalysed by 2-aminoadipate transaminase: ACTOB_004604, ACTOB_008664, ACTOB_008761.
- meso-2,6-Diaminoheptanedioate => UDP-N-acetylmuramoyl-L-alanyl-gamma-D-glutamyl-meso-2,6-diaminopimelate. ATP + UDP-N-acetylmuramoyl-L-alanyl-D-glutamate + meso-2,6-Diaminoheptanedioate <=> ADP + Orthophosphate + UDP-N-acetylmuramoyl-L-alanyl-gamma-D-glutamyl-meso-2,6-diaminopimelate (R02788, EC 6.3.2.13). Catalysed by UDP-N-acetylmuramoyl-L-alanyl-D-glutamate--2,6-diaminopimelate ligase: ACTOB_001714.
- UDP-N-acetylmuramoyl-L-alanyl-gamma-D-glutamyl-meso-2,6-diaminopimelate => UDP-N-acetylmuramoyl-L-alanyl-D-glutamyl-6-carboxy-L-lysyl-D-alanyl-D-alanine. ATP + UDP-N-acetylmuramoyl-L-alanyl-gamma-D-glutamyl-meso-2,6-diaminopimelate + D-Alanyl-D-alanine <=> ADP + Orthophosphate + UDP-N-acetylmuramoyl-L-alanyl-D-glutamyl-6-carboxy-L-lysyl-D-alanyl-D-alanine (R04617, EC 6.3.2.10). Catalysed by UDP-N-acetylmuramoyl-tripeptide--D-alanyl-D-alanine ligase: murF (ACTOB_001715), murF (ACTOB_006501), murF (ACTOB_006509).
- L-Homoserine <=> L-Aspartate 4-semialdehyde. L-Homoserine + NAD+ <=> L-Aspartate 4-semialdehyde + NADH + H+ (R01773, EC 1.1.1.3). Catalysed by homoserine dehydrogenase: ACTOB_007759.
- L-Homoserine <=> L-Aspartate 4-semialdehyde. L-Homoserine + NADP+ <=> L-Aspartate 4-semialdehyde + NADPH + H+ (R01775, EC 1.1.1.3). Catalysed by homoserine dehydrogenase: ACTOB_007759.

Compounds on the reference map, across all species
Acetyl-CoA; 2-Oxoglutarate; L-Lysine; L-Aspartate; L-Homoserine; 2-Oxoadipate; L-Aspartate 4-semialdehyde; N6-(L-1,3-Dicarboxypropyl)-L-lysine; LL-2,6-Diaminoheptanedioate; meso-2,6-Diaminoheptanedioate; L-2-Aminoadipate; (R)-2-Hydroxybutane-1,2,4-tricarboxylate; 4-Phospho-L-aspartate; L-2-Amino-6-oxoheptanedioate; 2,3,4,5-Tetrahydrodipicolinate; (Z)-But-1-ene-1,2,4-tricarboxylate; L-2-Aminoadipate 6-semialdehyde; N6-Acetyl-LL-2,6-diaminoheptanedioate; N-Succinyl-LL-2,6-diaminoheptanedioate; N-Succinyl-2-L-amino-6-oxoheptanedioate; UDP-N-acetylmuramoyl-L-alanyl-gamma-D-glutamyl-meso-2,6-diaminopimelate; UDP-N-acetylmuramoyl-L-alanyl-D-glutamyl-6-carboxy-L-lysyl-D-alanyl-D-alanine; alpha-Aminoadipoyl-S-acyl enzyme; N-Acetyl-L-2-amino-6-oxopimelate; L-2-Aminoadipate adenylate; Homoisocitrate; L-Pyrrolysine; LysW-gamma-L-alpha-aminoadipate; LysW-gamma-L-alpha-aminoadipyl 6-phosphate; LysW-gamma-L-alpha-aminoadipate 6-semialdehyde; LysW-gamma-L-lysine; (2S,4S)-4-Hydroxy-2,3,4,5-tetrahydrodipicolinate; (2R,3R)-3-Methylornithine; (2R,3R)-3-Methylornithinyl-N6-lysine; (2R,3R)-3-Methylglutamyl-5-semialdehyde-N6-lysine

Name of this pathway: Lysine biosynthesis - Actinoplanes oblitus
KEGG pathway aou00300
Class: Metabolism > Amino acid metabolism

Modules complete in this genome
- Lysine biosynthesis, succinyl-DAP pathway, aspartate => lysine (M00016)

Related pathways
- Glycolysis / Gluconeogenesis; Citrate cycle (TCA cycle); Alanine, aspartate and glutamate metabolism; Glycine, serine and threonine metabolism; Lysine degradation; Peptidoglycan biosynthesis; Pyruvate metabolism
